Lipid IV(A) biosynthesis in Zoogloea ramigera

Class: Glycolipid biosynthesis. Proteins placed by automatic annotation (unreviewed entries).

Sub-pathway: lipid IV(A) from (3R)-3-hydroxytetradecanoyl-[acyl-carrier-protein] and UDP-N-acetyl-alpha-D-glucosamine
Step 1 of 6: acyl-[acyl-carrier-protein]--UDP-N-acetylglucosamine O-acyltransferase (EC 2.3.1.129). Genes: lpxA (ZRA01_02500, A0A4Y4CT31)
  a (3R)-hydroxyacyl-[ACP] + UDP-N-acetyl-alpha-D-glucosamine = a UDP-3-O-[(3R)-3-hydroxyacyl]-N-acetyl-alpha-D-glucosamine + holo-[ACP] [RHEA:67812]
Step 2 of 6: UDP-3-O-acyl-N-acetylglucosamine deacetylase (EC 3.5.1.108). Genes: lpxC (ZRA01_25310, A0A4Y4CU81)
  a UDP-3-O-[(3R)-3-hydroxyacyl]-N-acetyl-alpha-D-glucosamine + H2O = a UDP-3-O-[(3R)-3-hydroxyacyl]-alpha-D-glucosamine + acetate [RHEA:67816]
Step 4 of 6: UDP-2,3-diacylglucosamine diphosphatase (EC 3.6.1.54). Genes: lpxH (ZRA01_06060, A0A4Y4CTF3)
  UDP-2-N,3-O-bis[(3R)-3-hydroxytetradecanoyl]-alpha-D-glucosamine + H2O = 2-N,3-O-bis[(3R)-3-hydroxytetradecanoyl]-alpha-D-glucosaminyl 1-phosphate + UMP + 2 H(+) [RHEA:25213]
Step 6 of 6: tetraacyldisaccharide 4'-kinase (EC 2.7.1.130). Genes: lpxK (ZRA01_00670, A0A4Y4CRA8)
  a lipid A disaccharide + ATP = a lipid IVA + ADP + H(+) [RHEA:67840]
